Organism: Vagococcus hydrophili. Proteins placed by automatic annotation (unreviewed entries).

Member: UDP-glucose 4-epimerase (EC 5.1.3.2). Genes: galE (G7082_13675, A0A6G8AX59)
  UDP-alpha-D-glucose = UDP-alpha-D-galactose [RHEA:22168]

Pathway: galactose metabolism (carbohydrate metabolism) in Vagococcus hydrophili.
